Butanoate metabolism - Spiribacter salinus
KEGG pathway ssal00650
Organism: Spiribacter salinus (Prokaryotes > Bacteria > other Gammaproteobacteria > Spiribacter)
Derived from the reference map by orthology, which does not show that the pathway is active here.
Class: Metabolism > Carbohydrate metabolism

## GABA (gamma-Aminobutyrate) shunt (module M00027, partly present)
1. L-Glutamate => 4-Aminobutanoate. Reaction R00261. No gene is listed for this step.
2. 4-Aminobutanoate <=> Succinate semialdehyde. 4-Aminobutanoate + 2-Oxoglutarate <=> Succinate semialdehyde + L-Glutamate (R01648, EC 2.6.1.19). Catalysed by 4-aminobutyrate aminotransferase: SPISAL_02400.
3. Succinate semialdehyde => Succinate. Succinate semialdehyde + NAD+ + H2O <=> Succinate + NADH + H+ (R00713, EC 1.2.1.16). Catalysed by succinate-semialdehyde dehydrogenase / glutarate-semialdehyde dehydrogenase: SPISAL_02410. Alternatively: Succinate semialdehyde + NADP+ + H2O <=> Succinate + NADPH + H+ (R00714, EC 1.2.1.16, 1.2.1.79). Catalysed by succinate-semialdehyde dehydrogenase / glutarate-semialdehyde dehydrogenase: SPISAL_02410.

## Further reactions
  Acetyl-CoA <=> Acetoacetyl-CoA. 2 Acetyl-CoA <=> CoA + Acetoacetyl-CoA (R00238, EC 2.3.1.9). Catalysed by acetyl-CoA C-acetyltransferase: SPISAL_02135.
  Propan-2-ol <=> Acetone. Propan-2-ol + NAD+ <=> Acetone + NADH + H+ (R10703, EC 1.1.1.-). Catalysed by alcohol dehydrogenase: SPISAL_04915.
  Succinate <=> Fumarate. Quinone + Succinate <=> Hydroquinone + Fumarate (R02164, EC 1.3.5.1). Catalysed by succinate dehydrogenase flavoprotein subunit: sdhA (SPISAL_05540); succinate dehydrogenase iron-sulfur subunit: sdhB (SPISAL_05535); succinate dehydrogenase cytochrome b subunit: SPISAL_05550; succinate dehydrogenase membrane anchor subunit: SPISAL_05545.
  (R)-Malate <=> Pyruvate. (R)-Malate + NAD+ <=> Pyruvate + CO2 + NADH + H+ (R00215, EC 1.1.1.83). Catalysed by tartrate dehydrogenase/decarboxylase / D-malate dehydrogenase: SPISAL_00735.
  Pyruvate => (S)-2-Acetolactate. (S)-2-Acetolactate + CO2 <=> 2 Pyruvate (R00226, EC 2.2.1.6). Catalysed by acetolactate synthase I/II/III large subunit: SPISAL_06330; acetolactate synthase I/III small subunit: SPISAL_02585.
  (R)-3-Hydroxybutanoyl-CoA <=> Acetoacetyl-CoA. (R)-3-Hydroxybutanoyl-CoA + NADP+ <=> Acetoacetyl-CoA + NADPH + H+ (R01977, EC 1.1.1.36). Catalysed by acetoacetyl-CoA reductase: SPISAL_02145, SPISAL_03715.
  (R)-3-Hydroxybutanoyl-CoA <=> Poly-beta-hydroxybutyrate. n (R)-3-Hydroxybutanoyl-CoA <=> Poly-beta-hydroxybutyrate + n CoA (R04254, EC 2.3.1.304). Catalysed by poly[(R)-3-hydroxyalkanoate] polymerase subunit PhaC: SPISAL_01125, SPISAL_02155, SPISAL_08230; poly[(R)-3-hydroxyalkanoate] polymerase subunit PhaE: SPISAL_02160.

## Compounds on the reference map, across all species
Pyruvate; Acetyl-CoA; L-Glutamate; 2-Oxoglutarate; Succinate; Succinyl-CoA; Fumarate; Methanol; Butanoyl-CoA; Acetoacetate; Acetone; Succinate semialdehyde; Butanoic acid; Acetoacetyl-CoA; 4-Aminobutanoate; (S)-3-Hydroxy-3-methylglutaryl-CoA; (R)-Malate; Diacetyl; (R)-Acetoin; Crotonoyl-CoA; 4-Hydroxybutanoic acid; (R)-3-Hydroxybutanoate; (S)-3-Hydroxybutanoyl-CoA; Maleic acid; Butanal; (S)-Acetoin; Propan-2-ol; Vinylacetyl-CoA; Glutaconyl-1-CoA; Butanoylphosphate; 2-Hydroxyglutarate; (R,R)-Butane-2,3-diol; (S,S)-Butane-2,3-diol; 2-Hydroxyglutaryl-CoA; (R)-3-Hydroxybutanoyl-CoA; (R)-3-((R)-3-Hydroxybutanoyloxy)butanoate; (S)-2-Acetolactate; 1-Butanol; Poly-beta-hydroxybutyrate; 3-Butynoate; 3-Butyn-1-al; 3-Butyn-1-ol; 4-Hydroxybutyryl-CoA; Methyl acetate; meso-2,3-Butanediol; Propane; Butane

## Related pathways
  Glycolysis / Gluconeogenesis; Citrate cycle (TCA cycle); Alanine, aspartate and glutamate metabolism; Arginine and proline metabolism; Pyruvate metabolism; Vitamin B6 metabolism
